Riboflavin metabolism - Rhodococcus oxybenzonivorans
KEGG pathway roz00740
Organism: Rhodococcus oxybenzonivorans (Prokaryotes > Bacteria > Actinomycetota > Rhodococcus)
Genes are placed on KEGG's reference pathway by orthology. The organism may not use every step.
Only part of this genome's gene assignments is listed here.
Class: Metabolism > Metabolism of cofactors and vitamins

Riboflavin biosynthesis, plants and bacteria, GTP => riboflavin/FMN/FAD (module M00125, partly present):
(1) GTP => 2,5-Diamino-6-(5-phospho-D-ribosylamino)pyrimidin-4(3H)-one. GTP + 4 H2O <=> Formate + 2,5-Diamino-6-(5-phospho-D-ribosylamino)pyrimidin-4(3H)-one + 2 Orthophosphate (R00425, EC 3.5.4.25). Catalysed by 3,4-dihydroxy 2-butanone 4-phosphate synthase / GTP cyclohydrolase II: CBI38_14230, CBI38_14890, CBI38_15880, CBI38_25075, CBI38_32070, CBI38_32895, CBI38_33310, CBI38_34885.
(2) 2,5-Diamino-6-(5-phospho-D-ribosylamino)pyrimidin-4(3H)-one => 5-Amino-6-(5'-phosphoribosylamino)uracil. 2,5-Diamino-6-(5-phospho-D-ribosylamino)pyrimidin-4(3H)-one + H2O <=> 5-Amino-6-(5'-phosphoribosylamino)uracil + Ammonia (R03459, EC 3.5.4.26). Catalysed by diaminohydroxyphosphoribosylaminopyrimidine deaminase / 5-amino-6-(5-phosphoribosylamino)uracil reductase: CBI38_15890.
(3) 5-Amino-6-(5'-phosphoribosylamino)uracil => 5-Amino-6-(5'-phospho-D-ribitylamino)uracil. 5-Amino-6-(5'-phospho-D-ribitylamino)uracil + NADP+ <=> 5-Amino-6-(5'-phosphoribosylamino)uracil + NADPH + H+ (R03458, EC 1.1.1.193). Catalysed by diaminohydroxyphosphoribosylaminopyrimidine deaminase / 5-amino-6-(5-phosphoribosylamino)uracil reductase: CBI38_15890.
(4) 5-Amino-6-(5'-phospho-D-ribitylamino)uracil => 5-Amino-6-(1-D-ribitylamino)uracil. Reaction R07280.
(5) New starting compound: D-Ribulose 5-phosphate => L-3,4-Dihydroxybutan-2-one 4-phosphate. D-Ribulose 5-phosphate <=> L-3,4-Dihydroxybutan-2-one 4-phosphate + Formate (R07281, EC 4.1.99.12). Catalysed by 3,4-dihydroxy 2-butanone 4-phosphate synthase / GTP cyclohydrolase II: CBI38_14230, CBI38_14890, CBI38_15880, CBI38_25075, CBI38_32070, CBI38_32895, CBI38_33310, CBI38_34885.
(6) 5-Amino-6-(1-D-ribitylamino)uracil + L-3,4-Dihydroxybutan-2-one 4-phosphate => 6,7-Dimethyl-8-(D-ribityl)lumazine. 5-Amino-6-(1-D-ribitylamino)uracil + L-3,4-Dihydroxybutan-2-one 4-phosphate <=> 6,7-Dimethyl-8-(D-ribityl)lumazine + 2 H2O + Orthophosphate (R04457, EC 2.5.1.78). Catalysed by 6,7-dimethyl-8-ribityllumazine synthase: CBI38_10030, CBI38_15875.
(7) 6,7-Dimethyl-8-(D-ribityl)lumazine => Riboflavin. 2 6,7-Dimethyl-8-(D-ribityl)lumazine <=> Riboflavin + 5-Amino-6-(1-D-ribitylamino)uracil (R00066, EC 2.5.1.9). Catalysed by riboflavin synthase: CBI38_15885.
(8) Riboflavin => FMN. ATP + Riboflavin <=> ADP + FMN (R00549, EC 2.7.1.26). Catalysed by riboflavin kinase / FMN adenylyltransferase: CBI38_17650.
(9) FMN => FAD. ATP + FMN <=> Diphosphate + FAD (R00161, EC 2.7.7.2). Catalysed by riboflavin kinase / FMN adenylyltransferase: CBI38_17650.

Further reactions:
FMN => Riboflavin. FMN + H2O <=> Riboflavin + Orthophosphate (R00548, EC 3.1.3.2). Catalysed by acid phosphatase (class B): CBI38_18045.
FMN => Reduced FMN. Reduced FMN + NAD+ <=> FMN + NADH + H+ (R05705, EC 1.5.1.36). Catalysed by flavin reductase (NADH): CBI38_04550.
Reduced FMN => Dimethylbenzimidazole. Reduced FMN + Oxygen <=> Dimethylbenzimidazole + D-Erythrose 4-phosphate + H2O (R09083, EC 1.13.11.79). Catalysed by 5,6-dimethylbenzimidazole synthase: CBI38_18650.
FMN => Reduced FMN. Reduced FMN + NADP+ <=> FMN + NADPH + H+ (R05706, EC 1.5.1.38). Catalysed by FMN reductase: CBI38_09115.
Riboflavin => Reduced riboflavin. Reduced riboflavin + NAD+ <=> Riboflavin + NADH + H+ (R09750, EC 1.5.1.36). Catalysed by flavin reductase (NADH): CBI38_04550.
FAD => FADH2. FADH2 + NAD+ <=> FAD + NADH + H+ (R09748, EC 1.5.1.36). Catalysed by flavin reductase (NADH): CBI38_04550.
